Organism: Chlorocebus sabaeus
Source: Rat Genome Database Pathway Ontology annotations
Evidence codes: ISO sequence orthology

Genes annotated directly (3):
- GLRA1 (glycine receptor alpha 1): ISO PMID:14749434
- GLRB (glycine receptor beta): ISO PMID:14749434
- GPHN (gephyrin): ISO PMID:14976213

Pathway: Inhibitory synaptic transmission pathway
Synaptic transmission, or neurotransmission is the pathway of neuron-to-neuron signaling via the chemical synapse and mediated by neurotransmitters. Their effect can be excitatory or inhibitory and many neurotransmitters can exert either effect. The major inhibitory neurotransmitter is gamma-aminobutyric acid (GABA).
Identifier: PW:0000456
Parent terms: is a neuron-to-neuron signaling pathway via the chemical synapse
